# 29900.t000090 targets

Organism: Ricinus communis
Source: PlantRegMap
Method: promoter scan with the factor's binding motif, no further support

Genes with the motif in their promoter (1173):
32382.t000004, 35002.t000001, 27580.t000001, 30089.t000017, 28082.t000003, 47198.t000001, 29619.t000014, 29749.t000005, 35885.t000002, 31210.t000002, 50873.t000002, 33821.t000003, 29989.t000007, 35738.t000001, 30440.t000003, 30633.t000002, 50834.t000001, 32775.t000002, 27630.t000001, 35489.t000001, 30725.t000002, 32649.t000002, 28971.t000001, 58614.t000001, 28577.t000001,
37319.t000001, 29221.t000001, 35096.t000001, 31082.t000002, 28368.t000002, 35595.t000001, 51711.t000003, 29647.t000049, 27431.t000004, 29726.t000027, 29661.t000043, 29726.t000152, 29164.t000001, 29801.t000031, 35043.t000001, 55768.t000003, 31086.t000001, 28152.t000003, 30128.t000053, 29104.t000001, 33005.t000001, 31083.t000002, 35805.t000002, 31922.t000001, 30525.t000001,
30363.t000001, 33748.t000002, 56611.t000003, 54425.t000002, 33543.t000001, 29847.t000011, 31890.t000001, 27960.t000002, 37864.t000002, 49085.t000001, 42068.t000001, 48636.t000001, 30756.t000003, 37576.t000002, 35992.t000002, 29096.t000004, 30128.t000048, 28964.t000002, 33943.t000001, 28941.t000001, 30190.t000340, 36091.t000001, 30779.t000002, 34129.t000001, 30833.t000001,
30217.t000010, 30440.t000001, 31120.t000002, 29119.t000003, 32735.t000001, 31562.t000001, 30063.t000034, 29807.t000022, 32085.t000001, 35168.t000001, 32291.t000002, 29726.t000210, 33382.t000001, 29615.t000013, 51711.t000001, 32401.t000001, 33388.t000001, 30520.t000002, 28082.t000002, 29844.t000039, 29843.t000008, 30174.t000267, 58470.t000001, 40709.t000002, 29929.t000212,
30936.t000001, 29238.t000001, 36215.t000001, 59552.t000001, 30730.t000002, 29863.t000038, 29411.t000001, 31081.t000001, 45681.t000002, 28333.t000004, 30146.t000154, 27712.t000001, 33863.t000001, 28629.t000029, 36057.t000001, 30170.t000344, 28592.t000011, 31053.t000001, 29095.t000001, 29726.t000099, 59109.t000001, 29844.t000071, 30005.t000049, 29462.t000008, 28162.t000005,
27518.t000003, 30129.t000009, 29737.t000009, 30992.t000001, 34254.t000001, 35909.t000001, 30054.t000010, 34734.t000001, 42326.t000001, 31012.t000002, 51171.t000001, 31306.t000001, 35868.t000001, 35692.t000001, 32885.t000003, 27431.t000011, 34832.t000002, 27644.t000001, 56141.t000001, 28166.t000024, 48267.t000002, 30147.t000711, 32828.t000001, 30170.t000169, 35043.t000002,
48128.t000001, 49026.t000001, 31082.t000001, 29646.t000022, 29756.t000033, 29739.t000166, 44773.t000001, 27699.t000013, 58580.t000002, 32859.t000002, 27839.t000003, 30147.t000074, 35203.t000001, 35690.t000001, 29805.t000002, 35072.t000001, 33220.t000001, 29991.t000016, 28740.t000001, 29742.t000026, 31471.t000002, 33549.t000001, 28043.t000002, 28596.t000002, 39284.t000001,
30607.t000001, 27613.t000022, 55768.t000004, 39941.t000002, 28231.t000003, 30850.t000001, 35826.t000002, 29983.t000191, 29889.t000103, 29629.t000079, 29096.t000001, 45925.t000001, 27883.t000005, 54281.t000001, 54724.t000001, 34330.t000001, 33907.t000002, 34387.t000003, 28768.t000001, 31965.t000002, 54596.t000001, 31190.t000002, 35913.t000002, 49169.t000002, 27397.t000001,
30190.t000387, 29917.t000064, 32769.t000001, 29986.t000010, 30128.t000154, 28996.t000001, 29634.t000007, 29701.t000016, 42033.t000001, 46755.t000001, 29693.t000063, 30674.t000001, 42000.t000002, 48072.t000001, 27653.t000002, 45703.t000001, 33627.t000001, 28596.t000001, 28306.t000003, 33387.t000002, 34439.t000001, 36427.t000001, 30169.t000265, 30683.t000001, 27446.t000025,
27605.t000002, 30158.t000007, 35645.t000001, 58811.t000001, 30136.t000019, 30190.t000036, 35261.t000002, 32556.t000001, 28962.t000010, 35039.t000001, 34875.t000001, 32382.t000001, 56937.t000001, 31127.t000001, 31562.t000002, 32940.t000001, 29912.t000279, 44742.t000001, 30756.t000001, 29848.t000201, 47432.t000001, 27777.t000019, 28156.t000002, 30131.t000161, 32401.t000002,
31083.t000001, 57238.t000001, 29883.t000046, 34734.t000003, 39952.t000001, 39127.t000002, 33496.t000001, 35818.t000001, 53691.t000001, 30089.t000016, 27645.t000001, 29096.t000002, 27955.t000020, 31618.t000002, 36669.t000002, 31304.t000001, 36019.t000001, 29315.t000002, 57796.t000001, 30190.t000214, 29002.t000006, 29719.t000003, 47040.t000001, 28334.t000002, 40772.t000001,
31058.t000002, 55412.t000001, 29844.t000100, 31679.t000001, 35045.t000001, 52266.t000001, 39444.t000001, 27983.t000006, 29176.t000002, 31632.t000002, 35782.t000001, 30143.t000014, 34023.t000001, 48414.t000001, 40751.t000002, 35938.t000001, 27712.t000003, 29908.t000167, 36128.t000001, 30521.t000003, 30936.t000002, 54757.t000002, 28858.t000001, 35848.t000001, 59848.t000001,
30389.t000001, 40185.t000002, 31435.t000001, 33377.t000002, 29863.t000010, 33374.t000002, 29739.t000151, 50329.t000001, 30421.t000001, 57355.t000001, 36889.t000002, 44217.t000001, 47455.t000001, 28650.t000008, 35411.t000002, 58970.t000002, 31644.t000002, 30190.t000443, 28498.t000004, 33749.t000002, 29877.t000006, 39988.t000001, 33819.t000003, 28577.t000002, 59574.t000001,
50675.t000002, 33309.t000002, 30128.t000422, 34900.t000001, 28858.t000002, 33510.t000001, 43471.t000001, 29780.t000007, 44773.t000002, 30147.t000193, 29883.t000098, 51711.t000002, 50938.t000001, 58128.t000001, 30274.t000001, 59498.t000001, 60098.t000002, 34416.t000001, 30054.t000005, 29848.t000200, 29647.t000116, 45299.t000002, 56893.t000001, 42993.t000001, 27462.t000002,
30167.t000021, 30898.t000001, 57381.t000001, 32603.t000001, 29647.t000117, 28202.t000006, 29709.t000003, 31345.t000001, 50826.t000002, 35539.t000002, 30300.t000001, 27923.t000002, 31102.t000003, 51198.t000001, 34987.t000003, 43315.t000001, 33328.t000001, 31171.t000001, 30138.t000087, 44546.t000002, 38001.t000001, 38153.t000001, 31557.t000002, 31440.t000001, 30138.t000246,
58916.t000002, 35193.t000001, 28901.t000004, 33681.t000002, 33569.t000001, 33821.t000001, 29933.t000062, 29822.t000047, 36028.t000002, 28162.t000006, 27672.t000004, 29709.t000019, 30853.t000001, 39515.t000001, 32381.t000001, 44673.t000001, 29907.t000008, 29657.t000007, 60441.t000001, 28918.t000002, 27391.t000005, 45136.t000002, 29970.t000046, 30462.t000001, 28944.t000003,
30552.t000002, 29838.t000038, 29004.t000004, 28768.t000005, 27477.t000008, 27409.t000002, 29729.t000021, 32604.t000001, 30360.t000001, 29851.t000021, 30694.t000001, 36458.t000001, 31012.t000003, 30683.t000002, 55775.t000001, 30114.t000006, 32965.t000002, 27444.t000003, 32568.t000001, 29927.t000026, 31618.t000003, 30544.t000001, 28751.t000001, 31751.t000001, 35492.t000001,
29031.t000006, 34714.t000002, 27477.t000003, 27629.t000002, 30521.t000001, 30147.t000087, 28592.t000006, 34637.t000001, 32450.t000001, 30147.t000701, 31216.t000001, 55946.t000001, 35878.t000003, 30552.t000001, 28694.t000028, 39480.t000001, 58671.t000002, 36019.t000003, 29830.t000087, 33580.t000001, 55526.t000001, 54332.t000002, 29788.t000011, 33312.t000002, 56615.t000001,
48823.t000001, 29738.t000023, 58658.t000001, 30169.t000228, 32898.t000001, 30860.t000001, 34550.t000001, 30115.t000033, 35861.t000001, 35429.t000001, 33015.t000001, 29686.t000005, 30726.t000002, 50975.t000002, 30147.t000132, 32870.t000002, 28226.t000049, 47724.t000001, 29681.t000026, 39934.t000001, 31778.t000002, 47221.t000001, 48204.t000001, 31691.t000001, 59781.t000001,
47132.t000001, 51367.t000001, 29745.t000021, 28003.t000005, 32901.t000001, 40922.t000001, 27477.t000002, 34259.t000001, 58465.t000002, 30146.t000060, 34605.t000002, 33231.t000001, 30174.t000497, 34609.t000003, 32213.t000001, 33554.t000002, 31967.t000002, 33412.t000001, 29087.t000001, 31587.t000001, 30374.t000001, 52016.t000001, 35769.t000001, 35711.t000001, 29904.t000020,
30962.t000001, 29747.t000033, 28998.t000002, 34826.t000002, 40587.t000001, 58580.t000001, 40411.t000002, 29801.t000116, 48030.t000001, 28082.t000005, 27654.t000003, 30725.t000001, 41347.t000001, 30061.t000007, 55548.t000001, 35498.t000002, 27477.t000001, 28065.t000001, 37684.t000001, 30183.t000005, 27961.t000002, 28346.t000001, 30170.t000526, 60030.t000001, 32269.t000001,
32630.t000001, 31063.t000002, 30183.t000034, 30205.t000011, 29949.t000003, 32226.t000002, 47831.t000001, 30246.t000001, 31560.t000001, 43328.t000001, 39578.t000001, 30848.t000002, 54390.t000001, 48361.t000001, 29056.t000002, 29794.t000085, 58916.t000001, 34537.t000001, 44738.t000001, 39251.t000002, 32281.t000001, 30190.t000546, 35912.t000002, 31556.t000001, 27440.t000001,
27530.t000004, 55556.t000003, 31415.t000001, 35220.t000003, 29736.t000054, 56652.t000001, 30561.t000001, 33591.t000001, 27619.t000001, 55034.t000001, 56001.t000001, 45896.t000001, 28255.t000002, 28616.t000006, 30445.t000001, 45299.t000001, 35800.t000002, 35661.t000001, 27672.t000002, 58970.t000001, 36669.t000001, 33134.t000001, 29970.t000045, 32194.t000001, 30312.t000001,
31127.t000002, 30976.t000001, 30392.t000002, 28506.t000003, 28702.t000001, 34857.t000001, 54110.t000001, 33414.t000001, 33772.t000002, 27464.t000001, 30055.t000035, 27983.t000004, 52425.t000001, 30645.t000001, 31163.t000001, 55879.t000002, 32761.t000001, 35869.t000001, 42364.t000001, 34577.t000002, 56611.t000002, 30179.t000018, 28348.t000003, 30169.t000322, 30147.t000673,
34806.t000001, 29848.t000072, 27883.t000003, 28312.t000005, 40362.t000001, 52913.t000001, 30059.t000012, 38850.t000001, 29679.t000013, 31922.t000002, 32213.t000002, 30564.t000001, 29584.t000016, 28435.t000001, 27985.t000001, 29844.t000105, 55214.t000001, 48817.t000002, 32742.t000002, 31272.t000001, 33681.t000001, 29703.t000079, 29780.t000077, 29851.t000133, 29851.t000100,
34178.t000001, 33412.t000002, 29968.t000027, 35033.t000001, 27472.t000005, 59334.t000002, 31778.t000001, 34210.t000002, 50483.t000001, 29842.t000053, 28313.t000001, 35518.t000001, 59466.t000002, 42870.t000001, 29029.t000004, 60395.t000001, 55879.t000001, 28662.t000002, 44321.t000001, 29908.t000095, 33847.t000001, 52869.t000001, 32244.t000001, 30976.t000002, 28959.t000003,
29758.t000040, 34446.t000001, 30131.t000004, 30091.t000006, 31058.t000001, 33794.t000002, 30138.t000154, 29263.t000005, 33960.t000002, 57069.t000001, 29793.t000001, 28675.t000002, 56315.t000001, 30074.t000037, 27659.t000003, 33261.t000002, 35950.t000003, 29706.t000039, 51000.t000002, 30147.t000520, 32381.t000003, 27438.t000001, 28768.t000002, 30170.t000427, 31867.t000001,
55661.t000002, 39417.t000001, 29751.t000047, 30354.t000001, 29629.t000075, 30128.t000103, 30170.t000196, 28943.t000001, 33053.t000002, 34937.t000001, 58479.t000001, 30784.t000002, 29598.t000013, 38840.t000001, 31036.t000002, 49355.t000002, 33987.t000001, 33507.t000001, 28072.t000001, 57300.t000001, 29207.t000001, 32615.t000001, 29180.t000001, 27477.t000005, 33749.t000001,
36118.t000001, 57265.t000001, 29851.t000135, 32382.t000002, 28176.t000004, 34518.t000001, 28815.t000004, 30147.t000072, 30598.t000001, 46556.t000001, 27490.t000001, 59570.t000001, 30018.t000011, 29948.t000030, 52770.t000001, 29067.t000001, 31179.t000002, 39040.t000001, 33526.t000002, 39448.t000002, 29761.t000028, 34741.t000001, 33161.t000002, 35751.t000002, 32857.t000001,
31561.t000002, 27654.t000001, 31181.t000002, 55040.t000002, 29647.t000089, 28839.t000002, 27651.t000001, 30169.t000193, 44878.t000001, 27672.t000001, 30912.t000002, 33645.t000001, 29950.t000013, 51960.t000002, 27771.t000001, 34473.t000001, 29881.t000004, 31167.t000002, 28020.t000001, 30265.t000002, 34985.t000002, 31470.t000001, 54757.t000001, 55768.t000005, 51448.t000001,
30131.t000419, 29119.t000004, 31601.t000001, 32439.t000001, 29031.t000005, 47398.t000001, 29983.t000100, 29100.t000003, 32480.t000001, 27893.t000007, 30704.t000001, 56393.t000002, 60098.t000001, 54921.t000001, 29609.t000032, 56354.t000001, 31143.t000001, 42789.t000001, 39251.t000001, 33674.t000001, 35753.t000001, 53118.t000001, 33486.t000001, 30903.t000003, 27798.t000005,
27687.t000001, 34253.t000001, 41042.t000001, 29669.t000019, 37768.t000002, 29883.t000005, 34453.t000001, 38140.t000001, 31742.t000001, 33255.t000001, 56647.t000002, 31102.t000002, 29842.t000087, 31608.t000001, 32622.t000001, 47217.t000001, 29276.t000001, 27440.t000002, 59435.t000001, 30428.t000001, 55175.t000001, 30848.t000001, 33669.t000001, 30198.t000006, 33029.t000001,
30750.t000001, 29033.t000003, 33031.t000002, 36116.t000001, 27839.t000002, 30137.t000008, 30733.t000001, 51468.t000001, 36097.t000001, 29625.t000049, 27923.t000004, 28152.t000021, 29656.t000019, 27543.t000005, 39802.t000001, 54992.t000001, 29090.t000003, 29700.t000010, 58844.t000001, 29648.t000021, 42645.t000001, 28323.t000002, 27823.t000002, 35734.t000001, 29033.t000004,
30302.t000001, 42726.t000001, 30929.t000002, 39448.t000001, 47025.t000001, 29848.t000154, 31910.t000001, 35681.t000001, 29950.t000014, 30445.t000002, 27567.t000004, 33863.t000002, 31935.t000001, 30174.t000106, 27672.t000003, 42666.t000001, 28998.t000001, 37576.t000001, 35102.t000002, 35412.t000001, 38205.t000001, 53229.t000001, 53572.t000001, 31343.t000002, 30444.t000001,
29912.t000083, 57574.t000002, 34153.t000001, 28320.t000003, 33821.t000002, 27630.t000003, 41069.t000001, 27496.t000004, 34377.t000001, 29411.t000002, 29822.t000046, 31624.t000001, 36028.t000001, 30348.t000001, 29687.t000038, 27613.t000003, 35878.t000002, 29232.t000001, 28554.t000001, 45136.t000001, 36002.t000002, 30836.t000001, 34404.t000001, 29923.t000031, 29751.t000080,
30192.t000012, 28532.t000002, 30561.t000002, 35805.t000001, 28591.t000001, 29767.t000007, 30616.t000001, 33259.t000001, 32758.t000001, 30078.t000050, 29932.t000019, 56611.t000001, 27637.t000005, 42364.t000002, 31372.t000002, 29756.t000029, 30138.t000088, 45878.t000001, 29912.t000310, 30998.t000001, 57574.t000003, 33569.t000002, 32509.t000001, 30190.t000518, 36009.t000001,
27940.t000008, 28596.t000003, 27394.t000008, 34387.t000002, 34387.t000001, 55459.t000002, 29933.t000024, 58700.t000001, 33097.t000002, 29706.t000058, 29660.t000022, 29641.t000022, 37595.t000001, 27558.t000001, 34172.t000001, 31077.t000002, 30939.t000002, 29392.t000001, 29709.t000035, 30128.t000447, 34714.t000001, 38390.t000002, 31081.t000002, 42326.t000002, 30838.t000002,
27409.t000001, 42091.t000001, 29736.t000095, 49906.t000001, 29650.t000001, 27645.t000002, 27823.t000001, 29820.t000049, 31129.t000001, 29271.t000004, 33108.t000002, 33956.t000001, 29764.t000008, 29818.t000014, 34783.t000002, 27766.t000006, 30893.t000001, 47690.t000001, 54885.t000001, 30190.t000199, 46106.t000001, 33018.t000001, 28901.t000003, 32147.t000001, 32759.t000001,
28435.t000002, 30205.t000042, 34419.t000002, 30903.t000002, 33106.t000001, 29864.t000031, 49169.t000001, 36091.t000002, 54962.t000002, 34013.t000002, 45655.t000001, 36019.t000002, 29350.t000003, 35543.t000001, 31730.t000001, 35670.t000001, 28959.t000004, 27489.t000001, 53644.t000001, 29100.t000005, 53212.t000001, 30111.t000035, 27538.t000003, 34589.t000001, 50984.t000001,
33454.t000002, 29031.t000002, 30190.t000195, 30628.t000002, 29790.t000025, 30138.t000218, 50636.t000001, 31015.t000001, 30226.t000031, 30606.t000001, 31388.t000001, 27964.t000022, 33264.t000002, 30756.t000002, 29801.t000117, 30021.t000001, 52297.t000002, 40142.t000001, 32300.t000002, 35354.t000001, 59111.t000001, 55978.t000001, 44918.t000001, 27708.t000002, 28967.t000001,
31409.t000002, 57653.t000001, 43447.t000002, 31379.t000001, 30128.t000153, 52997.t000001, 35484.t000001, 45277.t000001, 30204.t000009, 29801.t000170, 29680.t000046, 28325.t000001, 55556.t000002, 32236.t000001, 32234.t000002, 33005.t000002, 50794.t000001, 37884.t000001, 39672.t000001, 39562.t000001, 48140.t000001, 32978.t000001, 30236.t000002, 28466.t000001, 31720.t000002,
34270.t000001, 27659.t000001, 34330.t000002, 43949.t000002, 29029.t000006, 30138.t000217, 27580.t000002, 35396.t000002, 30138.t000112, 28991.t000002, 35507.t000002, 30420.t000002, 34734.t000002, 29736.t000042, 27608.t000001, 58830.t000001, 29737.t000065, 41056.t000001, 34254.t000002, 42875.t000001, 57784.t000001, 31315.t000001, 51468.t000002, 34439.t000002, 34238.t000001,
27477.t000007, 33079.t000001, 29271.t000001, 30094.t000019, 30506.t000001, 30169.t000156, 28003.t000006, 32102.t000001, 30143.t000021, 56393.t000001, 32289.t000002, 35853.t000001, 29841.t000116, 53948.t000001, 30889.t000001, 36053.t000001, 56893.t000002, 40142.t000002, 53642.t000001, 38404.t000002, 28043.t000003, 30170.t000538, 37768.t000001, 31422.t000001, 29029.t000003,
29207.t000003, 31457.t000001, 27451.t000006, 30147.t000459, 27481.t000001, 35328.t000002, 35005.t000001, 31392.t000002, 47630.t000001, 33210.t000002, 55098.t000001, 53642.t000002, 36787.t000001, 31343.t000001, 30074.t000031, 39047.t000001, 32336.t000002, 35073.t000002, 28492.t000010, 31495.t000001, 28231.t000001, 29921.t000002, 29238.t000002, 31083.t000003, 35396.t000001,
51359.t000001, 31563.t000002, 29889.t000132, 30057.t000002, 47075.t000001, 31419.t000001, 34735.t000002, 27473.t000001, 30148.t000001, 36596.t000001, 34979.t000001, 30028.t000001, 31863.t000001, 29881.t000005, 29822.t000136, 28065.t000005, 54962.t000001, 27605.t000003, 30226.t000032, 34823.t000002, 56992.t000001, 30131.t000060, 28992.t000002, 32479.t000001, 34382.t000002,
27481.t000002, 60495.t000001, 34166.t000002, 30236.t000001, 30055.t000074, 35992.t000001, 46951.t000001, 46834.t000001, 35319.t000001, 47315.t000001, 29673.t000035, 29883.t000037, 31301.t000001, 56434.t000001, 28859.t000005, 29950.t000044, 28081.t000002, 31451.t000002, 30421.t000002, 51011.t000001, 28702.t000002, 33947.t000001, 37564.t000002, 32414.t000001, 30204.t000096,
31090.t000001, 30008.t000016, 27749.t000014, 31092.t000001, 40126.t000001, 34741.t000002, 30190.t000517, 28231.t000002, 54885.t000002, 28110.t000001, 35328.t000001, 29747.t000036, 36096.t000001, 29661.t000049, 30174.t000012, 30520.t000001, 29706.t000047, 28287.t000001, 36017.t000001, 28119.t000001, 29751.t000006, 27444.t000004, 44445.t000001
